Organism: Corymbia citriodora

Inferred computationally, by protein orthology, from the curated rice pathway; names of forms and residue numbers follow that pathway's proteins.

Steps:

Step 1. Expression of ARF3
Outputs: gene-BT93_D1166
Location: nucleoplasm

Members (1): gene-BT93_D1166

These steps make up the pathway: Lateral root emergence
Plant Reactome R-CCI-9675304; GO: lateral root development (GO:0048527)

Parent pathway: Lateral root development